Organism: Actinomyces ruminicola. Proteins placed by automatic annotation (unreviewed entries).

Sub-pathway: 2-amino-4-hydroxy-6-hydroxymethyl-7,8-dihydropteridine diphosphate from 7,8-dihydroneopterin triphosphate
Step 4 of 4: 2-amino-4-hydroxy-6-hydroxymethyldihydropteridine diphosphokinase (EC 2.7.6.3); dihydroneopterin aldolase (EC 4.1.2.25). Genes: SAMN05216355_11919 (A0A1H0EUM8)
  6-hydroxymethyl-7,8-dihydropterin + ATP = (7,8-dihydropterin-6-yl)methyl diphosphate + AMP + H(+) [RHEA:11412]
  7,8-dihydroneopterin = 6-hydroxymethyl-7,8-dihydropterin + glycolaldehyde [RHEA:10540]

Sub-pathway: 7,8-dihydrofolate from 2-amino-4-hydroxy-6-hydroxymethyl-7,8-dihydropteridine diphosphate and 4-aminobenzoate
Step 1 of 2: dihydropteroate synthase (EC 2.5.1.15). Genes: SAMN05216355_11918 (A0A1H0EUH7)
  (7,8-dihydropterin-6-yl)methyl diphosphate + 4-aminobenzoate = 7,8-dihydropteroate + diphosphate [RHEA:19949]

Not placed at a step:
Other members. Genes: SAMN05216355_12217 (A0A1G9XPK8)

Pathway: tetrahydrofolate biosynthesis (cofactor biosynthesis) in Actinomyces ruminicola.
